# Chromatin organisation > DNA methylation > RNA-independent DNA methylation > ASI1-AIPP1-EDM2 chromatin silencing regulator complex

Organism: Cardamine hirsuta
Source: MapMan bin assignment (PLAZA 5.0)

Chromatin organisation > DNA methylation > RNA-independent DNA methylation > ASI1-AIPP1-EDM2 chromatin silencing regulator complex > component ASI1/IBM2 (3):
CARHR201760 CARHR090680 CARHR201750

Chromatin organisation > DNA methylation > RNA-independent DNA methylation > ASI1-AIPP1-EDM2 chromatin silencing regulator complex > component AIPP1/EDM3 (2):
CARHR005500, CARHR038440

Chromatin organisation > DNA methylation > RNA-independent DNA methylation > ASI1-AIPP1-EDM2 chromatin silencing regulator complex > component EDM2 (1):
CARHR268730

Identifier: 12.5.2.5
Parent bin: Chromatin organisation > DNA methylation > RNA-independent DNA methylation
Child terms with annotated genes: Chromatin organisation > DNA methylation > RNA-independent DNA methylation > ASI1-AIPP1-EDM2 chromatin silencing regulator complex > component ASI1/IBM2 (3); Chromatin organisation > DNA methylation > RNA-independent DNA methylation > ASI1-AIPP1-EDM2 chromatin silencing regulator complex > component AIPP1/EDM3 (2); Chromatin organisation > DNA methylation > RNA-independent DNA methylation > ASI1-AIPP1-EDM2 chromatin silencing regulator complex > component EDM2 (1)
